Pathway: Nicotinate and nicotinamide metabolism - Streptomyces armeniacus
KEGG pathway sarm00760
Organism: Streptomyces armeniacus (Prokaryotes > Bacteria > Actinomycetota > Streptomyces)
Derived from the reference map by orthology, which does not show that the pathway is active here.
Class: Metabolism > Metabolism of cofactors and vitamins

[NAD biosynthesis, aspartate => quinolinate => NAD (module M00115, complete in this genome)]
1) L-Aspartate => Iminoaspartate. L-Aspartate + Oxygen <=> Iminoaspartate + Hydrogen peroxide (R00481, EC 1.4.3.16). Catalysed by L-aspartate oxidase: DVA86_30285.
2) Iminoaspartate => Quinolinate. Quinolinate + 2 H2O + Orthophosphate <=> Iminoaspartate + Glycerone phosphate (R04292, EC 2.5.1.72). Catalysed by quinolinate synthase: DVA86_09135.
3) Quinolinate => Nicotinate D-ribonucleotide. Nicotinate D-ribonucleotide + Diphosphate + CO2 <=> Quinolinate + 5-Phospho-alpha-D-ribose 1-diphosphate (R03348, EC 2.4.2.19). Catalysed by nicotinate-nucleotide pyrophosphorylase (carboxylating): DVA86_30290.
4) Nicotinate D-ribonucleotide <=> Deamino-NAD+. ATP + Nicotinate D-ribonucleotide <=> Diphosphate + Deamino-NAD+ (R03005, EC 2.7.7.18). Catalysed by nicotinate-nucleotide adenylyltransferase: DVA86_14640.
5) Deamino-NAD+ => NAD+. ATP + Deamino-NAD+ + L-Glutamine + H2O <=> AMP + Diphosphate + NAD+ + L-Glutamate (R00257, EC 6.3.5.1). Catalysed by NAD+ synthase (glutamine-hydrolysing): DVA86_24750.

[Further reactions]
- Succinate semialdehyde => Succinate. Succinate semialdehyde + NAD+ + H2O <=> Succinate + NADH + H+ (R00713, EC 1.2.1.16). Catalysed by succinate-semialdehyde dehydrogenase / glutarate-semialdehyde dehydrogenase: DVA86_03590, DVA86_13455, DVA86_16785, DVA86_30245, DVA86_33345.
- Succinate semialdehyde => Succinate. Succinate semialdehyde + NADP+ + H2O <=> Succinate + NADPH + H+ (R00714, EC 1.2.1.16, 1.2.1.79). Catalysed by succinate-semialdehyde dehydrogenase / glutarate-semialdehyde dehydrogenase: DVA86_03590, DVA86_13455, DVA86_16785, DVA86_30245, DVA86_33345.
- Nicotinate D-ribonucleotide <=> Nicotinate. Nicotinate D-ribonucleotide + Diphosphate + ADP + Orthophosphate <=> Nicotinate + 5-Phospho-alpha-D-ribose 1-diphosphate + ATP + H2O + H+ (R01724, EC 6.3.4.21). Catalysed by nicotinate phosphoribosyltransferase: DVA86_32055.
- Nicotinate D-ribonucleotide => Nicotinate D-ribonucleoside. Nicotinate D-ribonucleotide + H2O <=> Nicotinate D-ribonucleoside + Orthophosphate (R03346, EC 3.1.3.5). Catalysed by 5'-nucleotidase: DVA86_02915, DVA86_34020; 5'-nucleotidase: DVA86_18330.
- Nicotinate D-ribonucleoside <=> Nicotinate. Nicotinate D-ribonucleoside + Orthophosphate <=> Nicotinate + alpha-D-Ribose 1-phosphate + H+ (R02295, EC 2.4.2.1). Catalysed by purine-nucleoside phosphorylase: DVA86_15585.
- Deamino-NAD+ => Nicotinate D-ribonucleotide. Deamino-NAD+ + H2O <=> AMP + Nicotinate D-ribonucleotide (R03004, EC 3.6.1.22). Catalysed by NAD+ diphosphatase: DVA86_01680.
- Nicotinamide => Nicotinate. Nicotinamide + H2O <=> Nicotinate + Ammonia (R01268, EC 3.5.1.19). Catalysed by nicotinamidase/pyrazinamidase: DVA86_32050.
- NAD+ => Nicotinamide D-ribonucleotide. NAD+ + H2O <=> AMP + Nicotinamide D-ribonucleotide (R00103, EC 3.6.1.22). Catalysed by NAD+ diphosphatase: DVA86_01680.
- Nicotinamide D-ribonucleotide <=> NAD+. ATP + Nicotinamide D-ribonucleotide <=> Diphosphate + NAD+ (R00137, EC 2.7.7.18). Catalysed by nicotinate-nucleotide adenylyltransferase: DVA86_14640.
- NAD+ => NADP+. ATP + NAD+ <=> ADP + NADP+ (R00104, EC 2.7.1.23). Catalysed by NAD+ kinase: DVA86_27645.
- Nicotinamide D-ribonucleotide => Nicotinate D-ribonucleotide. Nicotinamide D-ribonucleotide + H2O <=> Nicotinate D-ribonucleotide + Ammonia (R02322, EC 3.5.1.42). Catalysed by nicotinamide-nucleotide amidase: DVA86_26040.
- Nicotinamide D-ribonucleotide => Nicotinamide-beta-riboside. Nicotinamide D-ribonucleotide + H2O <=> Nicotinamide-beta-riboside + Orthophosphate (R02323, EC 3.1.3.5). Catalysed by 5'-nucleotidase: DVA86_02915, DVA86_34020; 5'-nucleotidase: DVA86_18330.
- Nicotinamide-beta-riboside <=> Nicotinamide. Nicotinamide-beta-riboside + Orthophosphate <=> Nicotinamide + alpha-D-Ribose 1-phosphate (R02294, EC 2.4.2.1). Catalysed by purine-nucleoside phosphorylase: DVA86_15585.

[Modules complete in this genome]
- NAD biosynthesis, aspartate => quinolinate => NAD (M00115)
